Staphylococcus aureus subsp. aureus Tager 104

Carbohydrate-active enzymes of this genome, by CAZy family (locus or protein name [GenBank protein]).
Taxonomy ID: 1381115
Lineage: cellular organisms; Bacteria; Bacillati; Bacillota; Bacilli; Caryophanales; Staphylococcaceae; Staphylococcus; Staphylococcus aureus
Glycoside Hydrolases (GH) in 15 proteins; GlycosylTransferases (GT) in 25 proteins; Polysaccharide Lyases (PL) in 2 proteins; Carbohydrate Esterases (CE) in 2 proteins; Carbohydrate-Binding Modules (CBM) in 6 proteins

GH1
  Tgr_1281 [AMO52860.1]
  Tgr_2012 [AMO53589.1]
GH13
  Tgr_2725 [AMO54252.1]
  Tgr_1059 [AMO52638.1]
GH32
  Tgr_2187 [AMO53750.1]
GH73
  Tgr_2472 [AMO53999.1]
  Tgr_540 [AMO52144.1]
  Tgr_2060 [AMO53628.1]
  Tgr_407 [AMO52011.1]
  Tgr_1554 [AMO53131.1]
  Tgr_1901 [AMO53478.1]
GH170
  Tgr_1351 [AMO52930.1]
GHnc
  Tgr_1630 [AMO53207.1]
  Tgr_2256 [AMO53819.1]
  Tgr_2127 [AMO53695.1]
GT2
  Tgr_1290 [AMO52869.1]
  Tgr_1636 [AMO53213.1]
  Tgr_1529 [AMO53106.1]
  Tgr_871 [AMO52472.1]
  Tgr_807 [AMO52408.1]
  Tgr_2207 [AMO53770.1]
GT4
  Tgr_559 (fragment) [AMO52163.1]
  Tgr_1549 [AMO53126.1]
  Tgr_558 (fragment) [AMO52162.1]
  Tgr_48 [AMO51653.1]
  Tgr_947 [AMO52548.1]
  Tgr_1382 [AMO52961.1]
  Tgr_1409 [AMO52988.1]
  Tgr_946 [AMO52547.1]
  Tgr_1379 (fragment) [AMO52958.1]
GT8
  Tgr_1550 [AMO53127.1]
GT26
  Tgr_876 [AMO52477.1]
GT28
  Tgr_92 (fragment) [AMO51697.1]
  Tgr_583 [AMO52185.1]
  Tgr_93 (fragment) [AMO51698.1]
GT51
  Tgr_2515 [AMO54042.1]
  Tgr_56 [AMO51661.1]
  Tgr_2337 [AMO53900.1]
GT119
  Tgr_479 [AMO52083.1]
  Tgr_2140 [AMO53708.1]
PL8
  Tgr_1999 (fragment) [AMO53576.1]
  Tgr_2436 [AMO53963.1]
CE4
  Tgr_1528 [AMO53105.1]
CE9
  Tgr_810 [AMO52411.1]
CBM50
  Tgr_1428 [AMO53007.1]
  Tgr_27 [AMO51632.1]
  Tgr_755 [AMO52356.1]
  Tgr_275 [AMO51880.1]
CBM50+CBM50
  Tgr_846 [AMO52447.1]
CBM50+CBM50+CBM50
  Tgr_1069 [AMO52648.1]